pyridoxal 5'-phosphate salvage I

Organism: Amborella trichopoda
Source: AmborellaCyc enzyme list, placed on PMN pathways by enzyme name (computationally predicted pathway/genome database)

Reaction steps:
1. H+ + NADPH + pyridoxal <=> NADP+ + pyridoxine (EC 1.1.1.65; PYRIDOXINE-4-DEHYDROGENASE-RXN)
   enzyme: pyridoxine 4-dehydrogenase, encoded by V1.0_SCAFFOLD00027.43, V1.0_SCAFFOLD00092.118
2. ATP + pyridoxine => H+ + ADP + pyridoxine 5'-phosphate (EC 2.7.1.35; PNKIN-RXN)
   no enzyme is linked to this step in the database
3. dioxygen + pyridoxine 5'-phosphate => hydrogen peroxide + pyridoxal 5'-phosphate (EC 1.4.3.5; PNPOXI-RXN)
   enzyme: pyridoxine 5'-phosphate oxidase, encoded by V1.0_SCAFFOLD00069.55, V1.0_SCAFFOLD00135.40, V1.0_SCAFFOLD05100.1
4. ATP + pyridoxamine => H+ + ADP + pyridoxamine 5'-phosphate (EC 2.7.1.35; PYRAMKIN-RXN)
   no enzyme is linked to this step in the database
5. dioxygen + H2O + pyridoxamine 5'-phosphate => ammonium + hydrogen peroxide + pyridoxal 5'-phosphate (EC 1.4.3.5; PMPOXI-RXN)
   enzyme: pyridoxamine 5'-phosphate oxidase, encoded by V1.0_SCAFFOLD00069.55, V1.0_SCAFFOLD00135.40, V1.0_SCAFFOLD05100.1
6. pyridoxal + ATP => pyridoxal 5'-phosphate + H+ + ADP (EC 2.7.1.35; PYRIDOXKIN-RXN)
   enzyme: pyridoxal kinase, encoded by V1.0_SCAFFOLD00005.232

Genes (6): V1.0_SCAFFOLD00027.43, V1.0_SCAFFOLD00092.118, V1.0_SCAFFOLD00069.55, V1.0_SCAFFOLD00135.40, V1.0_SCAFFOLD05100.1, V1.0_SCAFFOLD00005.232

Identifier: PLPSAL-PWY
Synonyms: vitamin B6 salvage I
Pathway class: Vitamin B6 Biosynthesis
Evidence in the reference record: experimental

Summary (from the reference record of this pathway):
General background: Vitamin B6 (VB6) exists in various forms such as the vitamers pyridoxal, pyridoxine and pyridoxamine from which the corresponding phosphorylated derivatives are formed. The active form of vitamin B6, i.e. pyridoxal 5'-phosphate (PLP) is metabolized via two pathways, the de novo biosynthetic pathway and the salvage pathway (this pathway) [PMID 16157873] [PMID 17512961]. VB6 is of essential importance for the survival of any organism as it acts as coenzyme for many enzymes (e.g. transaminases, decarboxylases, dehydratases, racemases) involved in the metabolism of amino acids [PMID 2192609]. In addition, VB6 has been shown to possess a perceived anti-oxidative property which biological significance however remains to be determined [PMID 10687384]. Animals do not have the metabolic ability to biosynthesize VB6 and have to intake the vitamin in their diet. It has been a subject of research to evaluate the evolution of the biosynthesis of vitamin B6 and derivatives in eubacteria, archaebacteria, and eukaryotes indicating the dynamic nature of this pathway, retention of enzymes/reactions involved in the interconversion of a range of vitamers [PMID 10024608] and the resulting differentiation of heterotrophy among the various species [PMID 15483325]. About the pathway: The pyridoxal 5'-phosphate salvage pathway comprises two main reactions catalyzed by pyridoxal kinase (PK) and pyridoxine 5'-phosphate oxidase (PPOX). The former enzyme catalyzes the transfer of a phosphate group from ATP to the 5-hydroxyl group of the B6 vitamers pyridoxal, pyridoxine and pyridoxamine, hence creating either the final pyridoxal 5'-phosphate (PLP) or the phosphorylated intermediates of pyridoxine and pyridoxamine. The enzyme has been isolated from and partially characterized in Arabidopsis thaliana being shown a close similarity to the structure of the mammalian counterpart enzyme [PMID 12244454]. In addition, pyridoxal kinase from Arabidopsis also was shown to contribute to the regulation of Na(+) and K(+) homeostasis [PMID 11910005] and root hair development in Arabidopsis [PMID 12068103]. The 5'-phosphorylated intermediates of pyridoxine and pyridoxamine are substrates for the bifunctional pyridoxine (pyridoxamine) 5'-phosphate oxidase (PPOX) catalyzing their oxidative conversion to pyridoxal 5'-phosphate (PLP). Two isoforms of this enzyme had been partially purified and characterized from wheat expressing different preferences for either pyridoxine 5'- phosphate alone or for both pyridoxine and pyridoxamine 5'-phosphate [PMID 7138019]. The gene encoding PPOX has also been cloned from Arabidopsis, recombinant expressed and partially characterized. In contrary to pyridoxal kinase (PK) predicted to be a cytosolic protein [PMID 12068103] the gene encoding pyridoxine (pyridoxamine) 5'-phosphate oxidase carries a N-terminal plastidial targeting signal [PMID 17224143].
